Pathway: Glyoxylate and dicarboxylate metabolism - Methanolobus psychrophilus
KEGG pathway mpy00630
Organism: Methanolobus psychrophilus (Prokaryotes > Archaea > Methanobacteriota > Methanolobus)
The steps and any description are KEGG's general ones. This genome's genes are matched to them by orthology.
Class: Metabolism > Carbohydrate metabolism

Glyoxylate cycle (module M00012, partly present)
1. Acetyl-CoA + Oxaloacetate <=> Citrate. Citrate + CoA <=> Acetyl-CoA + H2O + Oxaloacetate (R00351, EC 2.3.3.1). Catalysed by citrate synthase: Mpsy_0127.
2. Citrate <=> cis-Aconitate. Citrate <=> cis-Aconitate + H2O (R01325, EC 4.2.1.3). Catalysed by aconitate hydratase: Mpsy_0128.
3. cis-Aconitate <=> Isocitrate. Isocitrate <=> cis-Aconitate + H2O (R01900, EC 4.2.1.3). Catalysed by aconitate hydratase: Mpsy_0128.
4. Isocitrate => Glyoxylate. Reaction R00479. No gene is listed for this step.
5. Acetyl-CoA + Glyoxylate => (S)-Malate. Reaction R00472 or R00473 then R10612. No gene is listed for this step.
6. (S)-Malate <=> Oxaloacetate. (S)-Malate + NAD+ <=> Oxaloacetate + NADH + H+ (R00342, EC 1.1.1.37). Catalysed by malate dehydrogenase: Mpsy_2157.

Further reactions
Acetyl-CoA => Acetoacetyl-CoA. 2 Acetyl-CoA <=> CoA + Acetoacetyl-CoA (R00238, EC 2.3.1.9). Catalysed by acetyl-CoA C-acetyltransferase: Mpsy_1639.
D-Ribulose 1,5-bisphosphate => 2-Phosphoglycolate + 3-Phospho-D-glycerate. D-Ribulose 1,5-bisphosphate + Oxygen <=> 3-Phospho-D-glycerate + 2-Phosphoglycolate (R03140, EC 4.1.1.39). Catalysed by ribulose-bisphosphate carboxylase large chain: Mpsy_0328.
2-Phosphoglycolate => Glycolate. 2-Phosphoglycolate + H2O <=> Glycolate + Orthophosphate (R01334, EC 3.1.3.18). Catalysed by phosphoglycolate phosphatase: Mpsy_1999.
Glycolate + Oxygen <=> Glyoxylate + Hydrogen peroxide (R00475, EC 1.1.3.15). Catalysed by glycolate dehydrogenase FAD-linked subunit: Mpsy_1800.
Hydrogen peroxide => Oxygen. 2 Hydrogen peroxide <=> Oxygen + 2 H2O (R00009, EC 1.11.1.6). Catalysed by catalase: Mpsy_0349, Mpsy_1225.
Glycine => L-Serine. 5,10-Methylenetetrahydrofolate + Glycine + H2O <=> Tetrahydrofolate + L-Serine (R00945, EC 2.1.2.1). Catalysed by glycine hydroxymethyltransferase: glyA (Mpsy_1820).
Glycolate => Glyoxylate. Glycolate + Acceptor <=> Glyoxylate + Reduced acceptor (R00476, EC 1.1.99.14). Catalysed by glycolate dehydrogenase FAD-linked subunit: Mpsy_1800.
L-Glutamate => L-Glutamine. ATP + L-Glutamate + Ammonia <=> ADP + Orthophosphate + L-Glutamine (R00253, EC 6.3.1.2). Catalysed by glutamine synthetase: Mpsy_1369, Mpsy_1375.
D-Glycerate => 2-Phospho-D-glycerate. D-Glycerate + ATP <=> 2-Phospho-D-glycerate + ADP (R08572, EC 2.7.1.165). Catalysed by glycerate 2-kinase: Mpsy_1031.
Acetate => Acetyl-CoA. ATP + Acetate + CoA <=> AMP + Diphosphate + Acetyl-CoA (R00235, EC 6.2.1.1). Catalysed by acetyl-CoA synthetase: Mpsy_0058, Mpsy_1864.

Compounds on the reference map, across all species
Oxygen; CO2; Ammonia; Pyruvate; Acetyl-CoA; L-Glutamate; 2-Oxoglutarate; Hydrogen peroxide; Acetate; Oxaloacetate; Glycine; Succinate; Glyoxylate; Formate; L-Glutamine; L-Serine; Succinyl-CoA; Propanoyl-CoA; Glycerone phosphate; Butanoyl-CoA; (S)-Malate; Citrate; Glycolate; Hydroxypyruvate; 3-Phospho-D-glycerate; Oxalate; D-Glycerate; Glycolaldehyde; Isocitrate; Oxalyl-CoA; Acetoacetyl-CoA; cis-Aconitate; meso-Tartaric acid; 2-Phospho-D-glycerate; (S)-Methylmalonyl-CoA; Formyl-CoA; Crotonoyl-CoA; Pentanoyl-CoA; (R,R)-Tartaric acid; Dihydroxyfumarate; 2-Phosphoglycolate; 4-Hydroxy-2-oxoglutarate; 2-Hydroxy-3-oxopropanoate; D-Ribulose 1,5-bisphosphate; (R)-Methylmalonyl-CoA; Ethylene glycol; Mesaconate; 3-Ethylmalate; 3-Oxalomalate; 3-Propylmalate; Formyl phosphate; 2-Hydroxy-3-oxoadipate; 2-Hydroxy-3-oxosuccinate; trans-2,3-Epoxysuccinate; (R)-3-Hydroxybutanoyl-CoA; L-threo-3-Methylaspartate; L-Malyl-CoA; L-erythro-3-Methylmalyl-CoA; 2-Methylfumaryl-CoA; N-Formylderivatives; (2S)-Ethylmalonyl-CoA; (2S)-Methylsuccinyl-CoA; (2R)-Ethylmalonyl-CoA; D-Ribulose 1-phosphate

Modules complete in this genome
Pentose bisphosphate pathway (nucleoside degradation), archaea, nucleoside/NMP => 3-PGA/glycerone phosphate (M00968)

Related pathways
Glycolysis / Gluconeogenesis; Citrate cycle (TCA cycle); Pentose phosphate pathway; Ascorbate and aldarate metabolism; Fatty acid degradation; Purine metabolism; Alanine, aspartate and glutamate metabolism; Glycine, serine and threonine metabolism; Pyruvate metabolism; Carbon fixation by Calvin cycle; Vitamin B6 metabolism; Nitrogen metabolism
